Organism: Gluconobacter aidae. Proteins placed by automatic annotation (unreviewed entries).

Sub-pathway: deamido-NAD(+) from nicotinate D-ribonucleotide
Step 1 of 1: nicotinate-nucleotide adenylyltransferase (EC 2.7.7.18). Genes: nadD (GFJ39_11565, A0A7X1SSR7)
  nicotinate beta-D-ribonucleotide + ATP + H(+) = deamido-NAD(+) + diphosphate [RHEA:22860]

Sub-pathway: NAD(+) from deamido-NAD(+) (L-Gln route)
Step 1 of 1: NAD(+) synthase (glutamine-hydrolyzing) (EC 6.3.5.1). Genes: nadE (GFJ39_08365, A0A7X1VPK6)
  deamido-NAD(+) + L-glutamine + ATP + H2O = L-glutamate + AMP + diphosphate + NAD(+) + H(+) [RHEA:24384]

Sub-pathway: iminoaspartate from L-aspartate (dehydrogenase route)
Step 1 of 1: aspartate dehydrogenase (EC 1.4.1.21). Genes: nadX (GFJ39_08705, A0A7X1VNG3)
  L-aspartate + NADP(+) + H2O = oxaloacetate + NH4(+) + NADPH + H(+) [RHEA:11784]
  L-aspartate + NAD(+) + H2O = oxaloacetate + NH4(+) + NADH + H(+) [RHEA:11788]

Pathway: NAD(+) biosynthesis (cofactor biosynthesis) in Gluconobacter aidae.
